MapMan bin: Solute transport > carrier-mediated transport > MFS superfamily > iron-regulated metal cation transporter (FPN)
Species: Physcomitrium patens
Database: MapMan bin assignment (MapMan store resource 542)
Identifier: 24.2.2.13
Parent bin: Solute transport > carrier-mediated transport > MFS superfamily

Genes assigned to this bin (4):
- pp3c20_5190v3.1
- pp3c25_1200v3.1
- pp3c25_630v3.1
- pp3c5_21200v3.1
